Methylglyoxal degradation in Nitrosospira briensis

Class: Secondary metabolite metabolism. Proteins placed by automatic annotation (unreviewed entries).

Sub-pathway: (R)-lactate from methylglyoxal
Step 1 of 2: lactoylglutathione lyase (EC 4.4.1.5). Genes: SAMN05216386_1624 (A0A1I5B1K8)
  (R)-S-lactoylglutathione = methylglyoxal + glutathione [RHEA:19069]
Step 2 of 2: hydroxyacylglutathione hydrolase (EC 3.1.2.6). Genes: gloB (SAMN05216386_0970, A0A1I4Z0P1)
  an S-(2-hydroxyacyl)glutathione + H2O = a 2-hydroxy carboxylate + glutathione + H(+) [RHEA:21864]
